A KEGG organism pathway
Organism: Sulfitobacter albidus (Prokaryotes > Bacteria > Alphaproteobacteria > Sulfitobacter)
The steps and any description are KEGG's general ones. This genome's genes are matched to them by orthology.

[Reaction sequence 1]
(1) UDP-glucose <=> UDP-alpha-D-galactose (R00291, EC 5.1.3.2). Catalysed by UDP-glucose 4-epimerase: KDD17_13955, galE (KDD17_14025).
(2) UDP-alpha-D-galactose <=> UDP-alpha-D-galactofuranose (R00505, EC 5.4.99.9). Catalysed by UDP-galactopyranose mutase: glf (KDD17_14055).

[Further reactions]
- D-Galactose <=> alpha-D-Galactose (R10619, EC 5.1.3.3). Catalysed by aldose 1-epimerase: KDD17_00800.
- 2-Dehydro-3-deoxy-6-phospho-D-galactonate => D-Glyceraldehyde 3-phosphate. 2-Dehydro-3-deoxy-6-phospho-D-galactonate <=> Pyruvate + D-Glyceraldehyde 3-phosphate (R01064, EC 4.1.2.21). Catalysed by 2-dehydro-3-deoxyphosphogalactonate aldolase: KDD17_17045.
- D-Galactose => D-Galactono-1,4-lactone. D-Galactose + NAD+ <=> D-Galactono-1,4-lactone + NADH + H+ (R01094, EC 1.1.1.48). Catalysed by galactose dehydrogenase: KDD17_17035.
- D-Galactose => D-Galactono-1,4-lactone. D-Galactose + NADP+ <=> D-Galactono-1,4-lactone + NADPH + H+ (R01097, EC 1.1.1.120, 1.1.1.48). Catalysed by galactose dehydrogenase: KDD17_17035.
- alpha-D-Glucose <=> alpha-D-Glucose 6-phosphate. ATP + alpha-D-Glucose <=> ADP + alpha-D-Glucose 6-phosphate (R01786, EC 2.7.1.2). Catalysed by glucokinase: KDD17_16065.
- alpha-D-Galactosyl-(1->3)-1D-myo-inositol <=> D-Galactose + myo-Inositol. alpha-D-Galactosyl-(1->3)-1D-myo-inositol + H2O <=> myo-Inositol + D-Galactose (R01194, EC 3.2.1.22). Catalysed by alpha-galactosidase: KDD17_17030.
- Raffinose => Sucrose. Raffinose + H2O <=> D-Galactose + Sucrose (R01103, EC 3.2.1.22). Catalysed by alpha-galactosidase: KDD17_17030.
- Melibiose => D-Galactose + D-Glucose. Melibiose + H2O <=> D-Galactose + D-Glucose (R01101, EC 3.2.1.22). Catalysed by alpha-galactosidase: KDD17_17030.
- Stachyose => D-Galactose + Raffinose. Stachyose + H2O <=> Raffinose + D-Galactose (R03634, EC 3.2.1.22). Catalysed by alpha-galactosidase: KDD17_17030.
- D-Gal alpha 1->6D-Gal alpha 1->6D-Glucose => Melibiose + D-Galactose. D-Gal alpha 1->6D-Gal alpha 1->6D-Glucose + H2O <=> D-Galactose + Melibiose (R05549, EC 3.2.1.22). Catalysed by alpha-galactosidase: KDD17_17030.
- D-Glucose 1-phosphate <=> UDP-glucose. UTP + D-Glucose 1-phosphate <=> Diphosphate + UDP-glucose (R00289, EC 2.7.7.9). Catalysed by UTP--glucose-1-phosphate uridylyltransferase: galU (KDD17_14675).
- D-Glucose 1-phosphate <=> alpha-D-Glucose 6-phosphate (R00959, EC 5.4.2.2). Catalysed by phosphomannomutase / phosphoglucomutase: KDD17_14030, KDD17_14550.
- 3-beta-D-Galactosyl-sn-glycerol <=> Glycerol + D-Galactose. 3-beta-D-Galactosyl-sn-glycerol + H2O <=> D-Galactose + Glycerol (R01104, EC 3.2.1.22). Catalysed by alpha-galactosidase: KDD17_17030.
- Epimelibiose <=> D-Mannose + D-Galactose. Epimelibiose + H2O <=> D-Mannose + D-Galactose (R01329, EC 3.2.1.22). Catalysed by alpha-galactosidase: KDD17_17030.
- Melibiitol <=> D-Sorbitol + D-Galactose. Melibiitol + H2O <=> D-Sorbitol + D-Galactose (R02926, EC 3.2.1.22). Catalysed by alpha-galactosidase: KDD17_17030.

This pathway is Galactose metabolism - Sulfitobacter albidus.
KEGG pathway sual00052
Class: Metabolism > Carbohydrate metabolism

[Modules complete in this genome]
- UDP-Galf biosynthesis, UDP-Glc => UDP-Galf (M01004)
